Glycerol degradation via glycerol kinase pathway in Acidihalobacter yilgarnensis

Class: Polyol metabolism. Proteins placed by automatic annotation (unreviewed entries).

Sub-pathway: sn-glycerol 3-phosphate from glycerol
Step 1 of 1: glycerol kinase (EC 2.7.1.30). Genes: glpK (BI364_07880, A0A1D8INA3)
  glycerol + ATP = sn-glycerol 3-phosphate + ADP + H(+) [RHEA:21644]
